A KEGG organism pathway
Organism: Ectopseudomonas toyotomiensis (Prokaryotes > Bacteria > other Gammaproteobacteria > Ectopseudomonas)
Genes are placed on KEGG's reference pathway by orthology. The organism may not use every step.

[Reaction sequence 1]
1) L-Glutamate => L-Glutamyl-tRNA(Glu). tRNA(Glu) + L-Glutamate + ATP <=> L-Glutamyl-tRNA(Glu) + Diphosphate + AMP (R05578, EC 6.1.1.17). Catalysed by glutamyl-tRNA synthetase: JWV26_20305.
2) L-Glutamyl-tRNA(Glu) => (S)-4-Amino-5-oxopentanoate. L-Glutamyl-tRNA(Glu) + NADPH + H+ <=> (S)-4-Amino-5-oxopentanoate + tRNA(Glu) + NADP+ (R04109, EC 1.2.1.70). Catalysed by glutamyl-tRNA reductase: JWV26_16080.
3) (S)-4-Amino-5-oxopentanoate => 5-Aminolevulinate. 5-Aminolevulinate <=> (S)-4-Amino-5-oxopentanoate (R02272, EC 5.4.3.8). Catalysed by glutamate-1-semialdehyde 2,1-aminomutase: hemL (JWV26_05930), JWV26_09570.
4) 5-Aminolevulinate => Porphobilinogen. 2 5-Aminolevulinate <=> Porphobilinogen + 2 H2O (R00036, EC 4.2.1.24). Catalysed by porphobilinogen synthase: hemB (JWV26_12195).
5) Porphobilinogen => Hydroxymethylbilane. 4 Porphobilinogen + H2O <=> Hydroxymethylbilane + 4 Ammonia (R00084, EC 2.5.1.61). Catalysed by hydroxymethylbilane synthase: hemC (JWV26_12100).
6) Hydroxymethylbilane => Uroporphyrinogen III. Hydroxymethylbilane <=> Uroporphyrinogen III + H2O (R03165, EC 4.2.1.75). Catalysed by uroporphyrinogen-III synthase: JWV26_12105.
7) Uroporphyrinogen III => Coproporphyrinogen III. Uroporphyrinogen III <=> Coproporphyrinogen III + 4 CO2 (R03197, EC 4.1.1.37). Catalysed by uroporphyrinogen decarboxylase: hemE (JWV26_13430).
8) Coproporphyrinogen III => Protoporphyrinogen IX. Coproporphyrinogen III + Oxygen <=> Protoporphyrinogen IX + 2 CO2 + 2 H2O (R03220, EC 1.3.3.3). Catalysed by coproporphyrinogen III oxidase: hemF (JWV26_10600). Alternatively: Coproporphyrinogen III + 2 S-Adenosyl-L-methionine <=> Protoporphyrinogen IX + 2 CO2 + 2 L-Methionine + 2 5'-Deoxyadenosine (R06895, EC 1.3.98.3). Catalysed by oxygen-independent coproporphyrinogen III oxidase: hemN (JWV26_20950).
9) Protoporphyrinogen IX => Protoporphyrin. Protoporphyrinogen IX + 3 Acceptor <=> Protoporphyrin + 3 Reduced acceptor (R12605, EC 1.3.99.-). Catalysed by protoporphyrinogen IX oxidase: hemJ (JWV26_06995), JWV26_22215.
10) Protoporphyrin => Heme. Protoporphyrin + Fe2+ <=> Heme + 2 H+ (R00310, EC 4.98.1.1). Catalysed by protoporphyrin/coproporphyrin ferrochelatase: hemH (JWV26_16175).

[Reaction sequence 2]
1) Cob(II)yrinate a,c diamide => Adenosyl cobyrinate a,c diamide. 2 ATP + 2 Cob(II)yrinate a,c diamide + [Reduced NADPH---hemoprotein reductase] <=> 2 Triphosphate + 2 Adenosyl cobyrinate a,c diamide + [Oxidized NADPH---hemoprotein reductase] (R12184, EC 2.5.1.17). Catalysed by cob(I)alamin adenosyltransferase: JWV26_15675; cob(I)alamin adenosyltransferase: cobO (JWV26_19585).
2) Adenosyl cobyrinate a,c diamide => Adenosyl cobyrinate hexaamide. Adenosyl cobyrinate a,c diamide + 4 L-Glutamine + 4 ATP + 4 H2O <=> Adenosyl cobyrinate hexaamide + 4 L-Glutamate + 4 Orthophosphate + 4 ADP (R05225, EC 6.3.5.10). Catalysed by adenosylcobyric acid synthase: JWV26_19610.
3) Adenosyl cobyrinate hexaamide => Adenosyl cobinamide. ATP + Adenosyl cobyrinate hexaamide + (R)-1-Aminopropan-2-ol <=> ADP + Orthophosphate + Adenosyl cobinamide (R07302, EC 6.3.1.10). Catalysed by cobalamin biosynthesis protein CobC: JWV26_19605; adenosylcobinamide-phosphate synthase: JWV26_19600.
4) Adenosyl cobinamide => Adenosyl cobinamide phosphate. Adenosyl cobinamide + ATP <=> Adenosyl cobinamide phosphate + ADP (R05221, EC 2.7.1.156). Catalysed by adenosylcobinamide kinase / adenosylcobinamide-phosphate guanylyltransferase: cobU (JWV26_19615). Alternatively: Adenosyl cobinamide + GTP <=> Adenosyl cobinamide phosphate + GDP (R06558, EC 2.7.1.156). Catalysed by adenosylcobinamide kinase / adenosylcobinamide-phosphate guanylyltransferase: cobU.
  Alternative to steps 3-4: Adenosyl cobyrinate hexaamide => Adenosyl cobinamide phosphate. Adenosyl cobyrinate hexaamide + D-1-Aminopropan-2-ol O-phosphate + ATP <=> Adenosyl cobinamide phosphate + ADP + Orthophosphate (R06529, EC 6.3.1.10). Catalysed by cobalamin biosynthesis protein CobC: JWV26_19605; adenosylcobinamide-phosphate synthase: JWV26_19600.
5) Adenosyl cobinamide phosphate => Adenosine-GDP-cobinamide. Adenosyl cobinamide phosphate + GTP <=> Adenosine-GDP-cobinamide + Diphosphate (R05222, EC 2.7.7.62). Catalysed by adenosylcobinamide kinase / adenosylcobinamide-phosphate guanylyltransferase: cobU.
6) New starting compound: Dimethylbenzimidazole => N1-(5-Phospho-alpha-D-ribosyl)-5,6-dimethylbenzimidazole. Nicotinate D-ribonucleotide + Dimethylbenzimidazole <=> Nicotinate + N1-(5-Phospho-alpha-D-ribosyl)-5,6-dimethylbenzimidazole + H+ (R04148, EC 2.4.2.21). Catalysed by nicotinate-nucleotide--dimethylbenzimidazole phosphoribosyltransferase: cobT (JWV26_19620).
7) N1-(5-Phospho-alpha-D-ribosyl)-5,6-dimethylbenzimidazole => alpha-Ribazole. N1-(5-Phospho-alpha-D-ribosyl)-5,6-dimethylbenzimidazole + H2O <=> alpha-Ribazole + Orthophosphate (R04594, EC 3.1.3.73). Catalysed by alpha-ribazole phosphatase: JWV26_19625.
8) Adenosine-GDP-cobinamide + alpha-Ribazole => Cobamide coenzyme. Cobamide coenzyme + GMP <=> Adenosine-GDP-cobinamide + alpha-Ribazole (R05223, EC 2.7.8.26). Catalysed by adenosylcobinamide-GDP ribazoletransferase: JWV26_19630.

[Reaction sequence 3]
1) L-Glutamyl-tRNA(Glu) => (S)-4-Amino-5-oxopentanoate. Reaction R04109 (JWV26_16080), as in step 2 of reaction sequence 1.
2) (S)-4-Amino-5-oxopentanoate => 5-Aminolevulinate. Reaction R02272 (hemL, JWV26_09570), as in step 3 of reaction sequence 1.
3) 5-Aminolevulinate => Porphobilinogen. Reaction R00036 (hemB), as in step 4 of reaction sequence 1.
4) Porphobilinogen => Hydroxymethylbilane. Reaction R00084 (hemC), as in step 5 of reaction sequence 1.
5) Hydroxymethylbilane => Uroporphyrinogen III. Reaction R03165 (JWV26_12105), as in step 6 of reaction sequence 1.
6) Uroporphyrinogen III => Precorrin 2. 2 S-Adenosyl-L-methionine + Uroporphyrinogen III <=> 2 S-Adenosyl-L-homocysteine + Precorrin 2 (R03194, EC 2.1.1.107). Catalysed by uroporphyrin-III C-methyltransferase / precorrin-2 dehydrogenase / sirohydrochlorin ferrochelatase: cobA (JWV26_21695); uroporphyrin-III C-methyltransferase: cobA (JWV26_22655); uroporphyrin-III C-methyltransferase: JWV26_12110.
7) Precorrin 2 => Sirohydrochlorin. Precorrin 2 + NAD+ <=> Sirohydrochlorin + NADH + H+ (R03947, EC 1.3.1.76). Catalysed by uroporphyrin-III C-methyltransferase / precorrin-2 dehydrogenase / sirohydrochlorin ferrochelatase: cobA.
8) Sirohydrochlorin => Siroheme. Siroheme + 2 H+ <=> Fe2+ + Sirohydrochlorin (R02864, EC 4.99.1.4). Catalysed by uroporphyrin-III C-methyltransferase / precorrin-2 dehydrogenase / sirohydrochlorin ferrochelatase: cobA.

[Reaction sequence 4]
1) Uroporphyrinogen III => Precorrin 2. Reaction R03194 (cobA, JWV26_12110), as in step 6 of reaction sequence 3.
2) Precorrin 2 => Precorrin 3A. S-Adenosyl-L-methionine + Precorrin 2 <=> S-Adenosyl-L-homocysteine + Precorrin 3A + H+ (R03948, EC 2.1.1.130). Catalysed by precorrin-2/cobalt-factor-2 C20-methyltransferase: JWV26_09780.
3) Precorrin 3A => Precorrin 3B. Precorrin 3A + Oxygen + NADH + H+ <=> Precorrin 3B + NAD+ + H2O (R05217, EC 1.14.13.83). Catalysed by precorrin-3B synthase: cobG (JWV26_09770).
4) Precorrin 3B => Precorrin 4. S-Adenosyl-L-methionine + Precorrin 3B <=> S-Adenosyl-L-homocysteine + Precorrin 4 (R05180, EC 2.1.1.131). Catalysed by cobalt-precorrin 5A hydrolase / cobalt-factor III methyltransferase / precorrin-3B C17-methyltransferase: cobJ (JWV26_09785).
5) Precorrin 4 => Precorrin 5. S-Adenosyl-L-methionine + Precorrin 4 <=> S-Adenosyl-L-homocysteine + Precorrin 5 (R05181, EC 2.1.1.133). Catalysed by precorrin-4/cobalt-precorrin-4 C11-methyltransferase: cobM (JWV26_09880).
6) Precorrin 5 => Precorrin 6X. Precorrin 6X + Acetate + S-Adenosyl-L-homocysteine <=> Precorrin 5 + S-Adenosyl-L-methionine + H2O (R05219, EC 2.1.1.152). Catalysed by precorrin-6A synthase: JWV26_09850.
7) Precorrin 6X => Precorrin 6Y. Precorrin 6Y + NADP+ <=> Precorrin 6X + NADPH + H+ (R05150, EC 1.3.1.54). Catalysed by precorrin-6A/cobalt-precorrin-6A reductase: JWV26_09760.
8) Precorrin 6Y => Precorrin 8X. 2 S-Adenosyl-L-methionine + Precorrin 6Y <=> 2 S-Adenosyl-L-homocysteine + Precorrin 8X + CO2 (R05149, EC 2.1.1.132). Catalysed by precorrin-6B C5,15-methyltransferase / cobalt-precorrin-6B C5,C15-methyltransferase: cbiE (JWV26_09765).
9) Precorrin 8X <=> Hydrogenobyrinate (R05177, EC 5.4.99.61). Catalysed by precorrin-8X/cobalt-precorrin-8 methylmutase: JWV26_09775.
10) Hydrogenobyrinate => Hydrogenobyrinate a,c diamide. Hydrogenobyrinate + 2 L-Glutamine + 2 ATP + 2 H2O <=> Hydrogenobyrinate a,c diamide + 2 Orthophosphate + 2 L-Glutamate + 2 ADP (R05224, EC 6.3.5.9). Catalysed by cobyrinic acid a,c-diamide synthase: JWV26_19590.
11) Hydrogenobyrinate a,c diamide => Cob(II)yrinate a,c diamide. Hydrogenobyrinate a,c diamide + Cobalt ion + ATP + H2O <=> Cob(II)yrinate a,c diamide + Orthophosphate + ADP + H+ (R05227, EC 6.6.1.2). Catalysed by cobaltochelatase CobN: cobN (JWV26_09865), cobN (JWV26_23950).

[Reaction sequence 5 (genes listed for only part of it)]
1) Uroporphyrinogen III => Precorrin 2. Reaction R03194 (cobA, JWV26_12110), as in step 6 of reaction sequence 3.
2) Precorrin 2 => Sirohydrochlorin. Reaction R03947 (cobA), as in step 7 of reaction sequence 3.
3) Sirohydrochlorin => Cobalt-sirohydrochlorin. Reaction R05807. No gene is listed for this step.
4) Cobalt-sirohydrochlorin => Cobalt-factor III. Cobalt-sirohydrochlorin + S-Adenosyl-L-methionine <=> Cobalt-factor III + S-Adenosyl-L-homocysteine (R05808, EC 2.1.1.151). Catalysed by precorrin-2/cobalt-factor-2 C20-methyltransferase: JWV26_09780.
5) Cobalt-factor III => Cobalt-precorrin 4. S-Adenosyl-L-methionine + Cobalt-factor III + Reduced acceptor <=> S-Adenosyl-L-homocysteine + Cobalt-precorrin 4 + Acceptor (R11580, EC 2.1.1.272). Catalysed by cobalt-precorrin 5A hydrolase / cobalt-factor III methyltransferase / precorrin-3B C17-methyltransferase: cobJ.
6) Cobalt-precorrin 4 => Cobalt-precorrin 5A. Cobalt-precorrin 4 + S-Adenosyl-L-methionine <=> Cobalt-precorrin 5A + S-Adenosyl-L-homocysteine (R05810, EC 2.1.1.271). Catalysed by precorrin-4/cobalt-precorrin-4 C11-methyltransferase: cobM.
7) Cobalt-precorrin 5A => Cobalt-precorrin 5B. Cobalt-precorrin 5A + H2O <=> Cobalt-precorrin 5B + Acetaldehyde (R07772, EC 3.7.1.12). Catalysed by cobalt-precorrin 5A hydrolase: JWV26_09875; cobalt-precorrin 5A hydrolase / cobalt-factor III methyltransferase / precorrin-3B C17-methyltransferase: cobJ.
8) Cobalt-precorrin 5B => Cobalt-precorrin 6. Reaction R07773. No gene is listed for this step.
9) Cobalt-precorrin 6 => Cobalt-dihydro-precorrin 6. Cobalt-precorrin 6 + NADH + H+ <=> Cobalt-dihydro-precorrin 6 + NAD+ (R05812, EC 1.3.1.106). Catalysed by precorrin-6A/cobalt-precorrin-6A reductase: JWV26_09760.
10) Cobalt-dihydro-precorrin 6 => Cobalt-precorrin 7. Cobalt-dihydro-precorrin 6 + S-Adenosyl-L-methionine <=> Cobalt-precorrin 7 + S-Adenosyl-L-homocysteine + CO2 (R07774, EC 2.1.1.196). Catalysed by precorrin-6B C5,15-methyltransferase / cobalt-precorrin-6B C5,C15-methyltransferase: cbiE.
11) Cobalt-precorrin 7 => Cobalt-precorrin 8. Cobalt-precorrin 7 + S-Adenosyl-L-methionine <=> Cobalt-precorrin 8 + S-Adenosyl-L-homocysteine (R07775, EC 2.1.1.289). Catalysed by precorrin-6B C5,15-methyltransferase / cobalt-precorrin-6B C5,C15-methyltransferase: cbiE.
12) Cobalt-precorrin 8 <=> Cobyrinate (R05814, EC 5.4.99.60). Catalysed by precorrin-8X/cobalt-precorrin-8 methylmutase: JWV26_09775.
13) Cobyrinate => Cob(II)yrinate a,c diamide. Cobyrinate + 2 L-Glutamine + 2 ATP + 2 H2O <=> Cob(II)yrinate a,c diamide + 2 L-Glutamate + 2 ADP + 2 Orthophosphate (R05815, EC 6.3.5.11). Catalysed by cobyrinic acid a,c-diamide synthase: JWV26_19590.

[Further reactions]
  Coproporphyrin III => Fe-coproporphyrin III. Fe-coproporphyrin III + 2 H+ <=> Coproporphyrin III + Fe2+ (R11329, EC 4.99.1.9). Catalysed by protoporphyrin/coproporphyrin ferrochelatase: hemH.
  Cob(I)yrinate a,c diamide => Adenosyl cobyrinate a,c diamide. Cob(I)yrinate a,c diamide + ATP <=> Adenosyl cobyrinate a,c diamide + Triphosphate (R05220, EC 2.5.1.17). Catalysed by cob(I)alamin adenosyltransferase: JWV26_15675; cob(I)alamin adenosyltransferase: cobO.
  Uroporphyrinogen I => Coproporphyrinogen I. Uroporphyrinogen I <=> Coproporphyrinogen I + 4 CO2 (R04972, EC 4.1.1.37). Catalysed by uroporphyrinogen decarboxylase: hemE.
  Protoporphyrin => Magnesium protoporphyrin. ATP + Protoporphyrin + Magnesium cation + H2O <=> ADP + Orthophosphate + Magnesium protoporphyrin + 2 H+ (R03877, EC 6.6.1.1). Catalysed by magnesium chelatase subunit I: JWV26_09860.
  Fe2+ => Fe3+. Oxygen + 4 Fe2+ + 4 H+ <=> 4 Fe3+ + 2 H2O (R00078, EC 1.16.3.1). Catalysed by bacterioferritin: bfr (JWV26_03845), bfr (JWV26_06680).
  Heme => Heme O. Heme + H2O + trans,trans-Farnesyl diphosphate <=> Heme O + Diphosphate (R07411, EC 2.5.1.141). Catalysed by heme o synthase: JWV26_10975, cyoE (JWV26_18220).
  Heme O => Heme A. Heme O + H2O + 2 Acceptor <=> Heme A + 2 Reduced acceptor (R07412, EC 1.17.99.9). Catalysed by heme a synthase: JWV26_10970.
  Heme => Biliverdin-IX-delta + Fe2+. Heme + 3 Reduced acceptor + 3 Oxygen <=> Biliverdin-IX-delta + CO + Fe2+ + 3 Acceptor + 3 H2O (R11816, EC 1.14.99.58). Catalysed by heme oxygenase (biliverdin-IX-beta and delta-forming): JWV26_09495; heme oxygenase (biliverdin-IX-beta and delta-forming): JWV26_05455.
  Heme => Biliverdin-IX-beta + Fe2+. Heme + 3 Reduced acceptor + 3 Oxygen <=> Biliverdin-IX-beta + CO + Fe2+ + 3 Acceptor + 3 H2O (R11817, EC 1.14.99.58). Catalysed by heme oxygenase (biliverdin-IX-beta and delta-forming): JWV26_09495; heme oxygenase (biliverdin-IX-beta and delta-forming): JWV26_05455.
  Cob(I)alamin => Cobamide coenzyme. ATP + Cob(I)alamin <=> Triphosphate + Cobamide coenzyme (R01492, EC 2.5.1.17). Catalysed by cob(I)alamin adenosyltransferase: JWV26_15675; cob(I)alamin adenosyltransferase: cobO.
  Cobinamide => Adenosyl cobinamide. ATP + Cobinamide <=> Triphosphate + Adenosyl cobinamide (R07268, EC 2.5.1.17). Catalysed by cob(I)alamin adenosyltransferase: JWV26_15675; cob(I)alamin adenosyltransferase: cobO.

[Compounds on the reference map, across all species]
L-Glutamate; Heme; Glycine; L-Threonine; Cobamide coenzyme; 5-Aminolevulinate; Bilirubin; Biliverdin; Cytochrome c; Cob(II)alamin; Siroheme; Cob(I)alamin; Porphobilinogen; Aquacob(III)alamin; Hydroxymethylbilane; Uroporphyrinogen III; Protoporphyrinogen IX; Hemoglobin; Chlorophyllide; Protoporphyrin; Precorrin 2; Uroporphyrin III; 4,5-Dioxopentanoate; Cyanocobalamin; Protochlorophyllide; L-Glutamyl-tRNA(Glu); Transferrin[Fe(II)]2; Dimethylbenzimidazole; Transferrin[Fe(III)]2; (R)-1-Aminopropan-2-ol; Coproporphyrinogen III; Aminoimidazole ribotide; Magnesium protoporphyrin; (S)-4-Amino-5-oxopentanoate; D-1-Aminopropan-2-ol O-phosphate; Magnesium protoporphyrin monomethyl ester; N1-(5-Phospho-alpha-D-ribosyl)-5,6-dimethylbenzimidazole; Chlorophyll a; Chlorophyll b; Uroporphyrinogen I; Uroporphyrin I; Coproporphyrinogen I; Coproporphyrin I; Coproporphyrin III; Precorrin 3A; Cobyrinate; Cobinamide; alpha-Ribazole; Coenzyme F430; Sirohydrochlorin; Apoferritin; Apotransferrin; Oxyhemoglobin; Myoglobin; Cytochrome a; Catalase; Peroxidase; (3Z)-Phycocyanobilin; Bilirubin beta-diglucuronide; L-Urobilinogen; I-Urobilinogen; D-Urobilinogen; L-Urobilin; Urobilin; D-Urobilin; Pheophytin a; Bacteriopheophytin; (3Z)-Phycoerythrobilin; (3Z)-Phytochromobilin; Precorrin 6Y; Precorrin 6X; Hydrogenobyrinate; Precorrin 3B; Precorrin 4; Precorrin 8X; Precorrin 5; Hydrogenobyrinate a,c diamide; Cob(II)yrinate a,c diamide; Cob(I)yrinate a,c diamide; Adenosyl cobyrinate a,c diamide; Adenosyl cobyrinate hexaamide; Adenosyl cobinamide; Adenosyl cobinamide phosphate; Adenosine-GDP-cobinamide; Bacteriochlorophyll a; Bacteriochlorophyll b; Cobalt-sirohydrochlorin; Cobalt-precorrin 4; Cobalt-precorrin 6; Cobalt-dihydro-precorrin 6; Cobalt-precorrin 8; 15,16-Dihydrobiliverdin; 13(1)-Hydroxy-magnesium-protoporphyrin IX 13-monomethyl ester; 13(1)-Oxo-magnesium-protoporphyrin IX 13-monomethyl ester; Divinylprotochlorophyllide; Divinyl chlorophyllide a; Divinylchlorophyll a; Zn-Bacteriochlorophyll a; L-Threonine O-3-phosphate; Fe2+; Fe3+; Heme A; Heme O; Cobalt-precorrin 5A; Cobalt-precorrin 5B; Cobalt-precorrin 7; 7(1)-Hydroxychlorophyllide a; Chlorophyllide b; Cobalt-factor III; Pheophorbide a; Red chlorophyll catabolite; Pyropheophorbide a; Primary fluorescent chlorophyll catabolite; 7(1)-Hydroxychlorophyll a; 3-Vinylbacteriochlorophyllide a; 3-Hydroxyethylbacteriochlorophyllide a; 3-Hydroxyethylchlorophyllide a; Bacteriochlorophyllide a; Bacteriochlorophyllide b; 8-Ethyl-12-methyl-3-vinylbacteriochlorophyllide d; Bacteriochlorophyllide d; Bacteriochlorophyllide c; Bacteriochlorophyll d; Bacteriochlorophyll c; Ferritin; 5-Oxo-delta-bilirubin; Geranylgeranyl bacteriochlorophyllide a; Fe-coproporphyrin III; 8,12-Diethyl-3-vinylbacteriochlorophyllide d; 12-Ethyl-8-propyl-3-vinylbacteriochlorophyllide d; 12-Ethyl-8-isobutyl-3-vinylbacteriochlorophyllide d; 8-Ethyl-12-methylbacteriochlorophyllide d; 8,12-Diethylbacteriochlorophyllide d; 12-Ethyl-8-propylbacteriochlorophyllide d; 12-Ethyl-8-isobutylbacteriochlorophyllide d; Geranylgeranyl bacteriochlorophyllide b; Nickel-sirohydrochlorin; Nickel-sirohydrochlorin a,c-diamide; 15,17(3)-Seco-F430-17(3)-acid; Bacteriochlorophyllide e; Biliverdin-IX-delta; Biliverdin-IX-beta; 5-Hydroxybenzimidazole; 12,18-Didecarboxysiroheme; Dihydro-heme d1; Heme d1; 5-Methoxybenzimidazole; 5-Methoxy-6-methylbenzimidazole

The pathway described above: Porphyrin metabolism - Ectopseudomonas toyotomiensis
KEGG pathway pty00860
Class: Metabolism > Metabolism of cofactors and vitamins

Porphyrins are a group of chemical compounds with the backbone ring structure consisting of four linked pyrrole units. Metal complexes of porphyrins, as well as those of corrinoids with the one-carbon shorter ring structure, play important biological roles. They include iron-containing heme, magnesium-containing chlorophyll, nickel-containing coenzyme F430 and cobalt-containing cobamide (such as vitamin B12 coenzyme) as shown in this map.

[Modules complete in this genome]
  Heme biosynthesis, plants and bacteria, glutamate => heme (M00121)
  Cobalamin biosynthesis, cobyrinate a,c-diamide => cobalamin (M00122)
  Siroheme biosynthesis, glutamyl-tRNA => siroheme (M00846)

[Related pathways]
  Purine metabolism; Alanine, aspartate and glutamate metabolism; Glycine, serine and threonine metabolism; Riboflavin metabolism
